Organism: Streptomyces katrae. Proteins placed by automatic annotation (unreviewed entries).

Sub-pathway: XMP from IMP
Step 1 of 1: IMP dehydrogenase (EC 1.1.1.205). Genes: guaB (VR44_20555, A0A0F4J9H0)
  IMP + NAD(+) + H2O = XMP + NADH + H(+) [RHEA:11708]

Pathway: XMP biosynthesis via de novo pathway (purine metabolism) in Streptomyces katrae.
